EMBL GEMs Flavihumibacter solisilvae 3 3: Cofactor and Prosthetic Group Biosynthesis
Organism: Flavihumibacter solisilvae 3 3
112 reactions and 99 genes.
The model file names no subsystems; reactions are grouped by the subsystem or pathway that their identifiers have in BiGG, VMH, KEGG or MetaCyc, so a group may be only a fragment of its pathway.

reaction | equation | compartment | EC | gene rule | PMID
ADCS: 4-amino-4-deoxychorismate synthase | Chorismate + L-Glutamine → 4-amino-4-deoxychorismate + L-Glutamate | cytosol | 2.6.1.85 | WP_039141886.1 and WP_039143530.1 | -
ADCL: 4-aminobenzoate synthase | 4-amino-4-deoxychorismate → 4-Aminobenzoate + H+ + Pyruvate | cytosol | 4.1.3.38 | WP_039141523.1 or WP_039142524.1 | -
DHPS2: Dihydropteroate synthase | 4-Aminobenzoate + 6-hydroxymethyl-dihydropterin pyrophosphate → Dihydropteroate + Diphosphate | cytosol | 2.5.1.15 | WP_039141374.1 | -
DHFS: Dihydrofolate synthase | ATP + Dihydropteroate + L-Glutamate → ADP + 7,8-Dihydrofolate + H+ + Phosphate | cytosol | 6.3.2.17 | WP_039139218.1 | -
DHFR: Dihydrofolate reductase | 7,8-Dihydrofolate + H+ + NADPH ⇌ NADP+ + 5,6,7,8-Tetrahydrofolate | cytosol | 1.5.1.3 | WP_039142415.1 | -
DXPS: 1-deoxy-D-xylulose 5-phosphate synthase | Glyceraldehyde 3-phosphate + H+ + Pyruvate → CO2 + 1-deoxy-D-xylulose 5-phosphate | cytosol | 2.2.1.7 | WP_039136964.1 | -
DXPRIi: 1-deoxy-D-xylulose reductoisomerase | 1-deoxy-D-xylulose 5-phosphate + H+ + NADPH → 2-C-methyl-D-erythritol 4-phosphate + NADP+ | cytosol | 1.1.1.267 | WP_039143752.1 | -
MEPCT: 2-C-methyl-D-erythritol 4-phosphate cytidylyltransferase | 2-C-methyl-D-erythritol 4-phosphate + CTP + H+ → 4-(cytidine 5'-diphospho)-2-C-methyl-D-erythritol + Diphosphate | cytosol | 2.7.7.60 | WP_039137843.1 | -
CDPMEK: 4-(cytidine 5'-diphospho)-2-C-methyl-D-erythritol kinase | 4-(cytidine 5'-diphospho)-2-C-methyl-D-erythritol + ATP → 2-phospho-4-(cytidine 5'-diphospho)-2-C-methyl-D-erythritol + ADP + H+ | cytosol | 2.7.1.148 | WP_039144222.1 | -
MECDPS: 2-C-methyl-D-erythritol 2,4-cyclodiphosphate synthase | 2-phospho-4-(cytidine 5'-diphospho)-2-C-methyl-D-erythritol → 2-C-methyl-D-erythritol 2,4-cyclodiphosphate + CMP | cytosol | 4.6.1.12 | WP_039138283.1 | -
PDX5PS: Pyridoxine 5'-phosphate synthase | 1-deoxy-D-xylulose 5-phosphate + NAD+ + O-Phospho-4-hydroxy-L-threonine → CO2 + H+ + 2 H2O + NADH + Pyridoxine 5'-phosphate + Phosphate | cytosol | - | WP_039139707.1 and WP_039141841.1 | -
PDX5POi: Pyridoxine 5'-phosphate oxidase | O2 + Pyridoxine 5'-phosphate → Hydrogen peroxide + Pyridoxal 5'-phosphate | cytosol | 1.4.3.5 | WP_039138733.1 | -
ALATA_D2: D-alanine transaminase | D-Alanine + Pyridoxal 5'-phosphate → Pyridoxamine 5'-phosphate + Pyruvate | cytosol | - | WP_039144571.1 | -
HYPOE: Hypothetical enyme | H2O + Pyridoxamine 5'-phosphate → Phosphate + Pyridoxamine | cytosol | 3.1.3.74 | WP_039139997.1 | -
PYAM5PO: Pyridoxamine 5'-phosphate oxidase | H2O + O2 + Pyridoxamine 5'-phosphate → Hydrogen peroxide + Ammonium + Pyridoxal 5'-phosphate | cytosol | 1.4.3.5 | WP_039138733.1 | -
ALATA_L2: Alanine transaminase | L-Alanine + Pyridoxal 5'-phosphate → Pyridoxamine 5'-phosphate + Pyruvate | cytosol | - | WP_039144571.1 | -
PYDXPP: Pyridoxal 5-phosphate phosphatase | H2O + Pyridoxal 5'-phosphate → Phosphate + Pyridoxal | cytosol | 3.1.3.74 | WP_039139997.1 | -
PYDXK: Pyridoxal kinase | ATP + Pyridoxal → ADP + H+ + Pyridoxal 5'-phosphate | cytosol | 2.7.1.35 | - | -
PDXPP: Pyridoxine 5-phosphate phosphatase | H2O + Pyridoxine 5'-phosphate → Phosphate + Pyridoxine | cytosol | 3.1.3.74 | WP_039139997.1 | -
GLUTRS: Glutamyl-tRNA synthetase | ATP + L-Glutamate + TRNA (Glu) → AMP + L-Glutamyl-tRNA(Glu) + Diphosphate | cytosol | 6.1.1.24 | WP_039138237.1 or WP_072038919.1 | -
GLUTRR: Glutamyl-tRNA reductase | L-Glutamyl-tRNA(Glu) + H+ + NADPH → L-Glutamate 1-semialdehyde + NADP+ + TRNA (Glu) | cytosol | 1.2.1.70 | WP_039141280.1 or WP_052272820.1 | -
G1SAT: Glutamate-1-semialdehyde aminotransferase | L-Glutamate 1-semialdehyde ⇌ 5-Amino-4-oxopentanoate | cytosol | 5.4.3.8 | WP_039136922.1 | -
PPBNGS: Porphobilinogen synthase | 2 5-Amino-4-oxopentanoate → H+ + 2 H2O + Porphobilinogen | cytosol | 4.2.1.24 | WP_039136923.1 | -
HMBS: Hydroxymethylbilane synthase | H2O + 4 Porphobilinogen → Hydroxymethylbilane + 4 Ammonium | cytosol | 4.3.1.8 | WP_039136931.1 | -
UPP3S: Uroporphyrinogen-III synthase | Hydroxymethylbilane → H2O + Uroporphyrinogen III | cytosol | 4.2.1.75 | WP_082037830.1 | -
UPP3MT: Uroporphyrinogen methyltransferase | 2 S-Adenosyl-L-methionine + Uroporphyrinogen III → 2 S-Adenosyl-L-homocysteine + Dihydrosirohydrochlorin + H+ | cytosol | 2.1.1.107 | WP_039141267.1 or WP_039141279.1 | -
SHCHD2: Sirohydrochlorin dehydrogenase (NAD) | Dihydrosirohydrochlorin + NAD+ → H+ + NADH + Sirohydrochlorin | cytosol | 1.3.1.76 | WP_039141267.1 or WP_039141279.1 | -
SHCHF: Sirohydrochlorin ferrochelatase | Fe2+ + Sirohydrochlorin → 3 H+ + Siroheme | cytosol | 4.99.1.4 | WP_039141267.1 or WP_039141279.1 | -
UPPDC1: Uroporphyrinogen decarboxylase (uroporphyrinogen III) | 4 H+ + Uroporphyrinogen III → 4 CO2 + Coproporphyrinogen III | cytosol | 4.1.1.37 | WP_039136927.1 | -
CPPPGO: Coproporphyrinogen oxidase (O2 required) | Coproporphyrinogen III + 2 H+ + O2 → 2 CO2 + 2 H2O + Protoporphyrinogen IX | cytosol | 1.3.3.3 | WP_039136925.1 or WP_039139794.1 | -
PPPGO: Protoporphyrinogen oxidase (aerobic) | 1.5 O2 + Protoporphyrinogen IX → 3 H2O + Protoporphyrin | cytosol | 1.3.3.4 | WP_039136936.1 or WP_052273382.1 or WP_082037944.1 | -
FCLT: Ferrochelatase | Fe2+ + Protoporphyrin → 2 H+ + Protoheme | cytosol | 4.99.1.1 | WP_039136934.1 | -
PPPGO3: Protoporphyrinogen oxidase (anaerobic) | 3 Fumarate + Protoporphyrinogen IX → Protoporphyrin + 3 Succinate | cytosol | 1.3.3.4 | WP_082037944.1 | -
CPPPGO2: Oxygen Independent coproporphyrinogen-III oxidase | 2 S-Adenosyl-L-methionine + Coproporphyrinogen III → 2 CO2 + 2 5'-Deoxyadenosine + 2 L-Methionine + Protoporphyrinogen IX | cytosol | 1.3.99.22 | WP_039138569.1 | -
5DOAN: 5'-deoxyadenosine nuclosidase | 5'-Deoxyadenosine + H2O → 5'-deoxyribose + Adenine | cytosol | - | - | -
OHPBAT: O-Phospho-4-hydroxy-L-threonine:2-oxoglutarate aminotransferase | L-Glutamate + 2-Oxo-3-hydroxy-4-phosphobutanoate ⇌ 2-Oxoglutarate + O-Phospho-4-hydroxy-L-threonine | cytosol | 2.6.1.52 | WP_039136803.1 | -
4HTHRS: 4-Hydroxy-L-threonine synthase | H2O + O-Phospho-4-hydroxy-L-threonine → 4-Hydroxy-L-threonine + Phosphate | cytosol | 4.2.3.1 | WP_039137791.1 | -
4HTHRK: 4-Hydroxy-L-threonine kinase | 4-Hydroxy-L-threonine + ATP → ADP + H+ + O-Phospho-4-hydroxy-L-threonine | cytosol | 2.7.1 | - | -
AMMQT8_2: S-adenosylmethione:2-demethylmenaquinone methyltransferase | 2-Demethylmenaquinone 8 + S-Adenosyl-L-methionine → S-Adenosyl-L-homocysteine + H+ + Menaquinone 8 | cytosol | - | WP_039135933.1 | -
ASPO4: L-aspartate oxidase | L-Aspartate + Menaquinone 8 → H+ + Iminoaspartate + Menaquinol 8 | cytosol | - | WP_039139375.1 | -
QULNS: Quinolinate synthase | Dihydroxyacetone phosphate + Iminoaspartate → 2 H2O + Phosphate + Quinolinate | cytosol | 2.5.1.72 | WP_082037804.1 | -
NNDPR: Nicotinate-nucleotide diphosphorylase (carboxylating) | 2 H+ + 5-Phospho-alpha-D-ribose 1-diphosphate + Quinolinate → CO2 + Nicotinate D-ribonucleotide + Diphosphate | cytosol | 2.4.2.19 | WP_039139767.1 | -
ASP1DC: Aspartate 1-decarboxylase | L-Aspartate + H+ → Beta-Alanine + CO2 | cytosol | 4.1.1.15 | WP_039139306.1 or WP_039141876.1 | -
PANTS: Pantothenate synthase | Beta-Alanine + ATP + (R)-Pantoate → AMP + H+ + (R)-Pantothenate + Diphosphate | cytosol | 6.3.2.1 | WP_039139196.1 | -
PNTK: Pantothenate kinase | ATP + (R)-Pantothenate → D-4'-Phosphopantothenate + ADP + H+ | cytosol | 2.7.1.33 | WP_039138611.1 | -
PPNCL2: Phosphopantothenate-cysteine ligase | D-4'-Phosphopantothenate + CTP + L-Cysteine → N-((R)-4-Phosphopantothenoyl)-L-cysteine + CMP + H+ + Diphosphate | cytosol | 6.3.2.5 | WP_039144177.1 | -
PPCDC: Phosphopantothenoylcysteine decarboxylase | N-((R)-4-Phosphopantothenoyl)-L-cysteine + H+ → CO2 + Pantetheine 4'-phosphate | cytosol | 4.1.1.36 | WP_039144177.1 | -
PTPATi: Pantetheine-phosphate adenylyltransferase | ATP + H+ + Pantetheine 4'-phosphate → Dephospho-CoA + Diphosphate | cytosol | 2.7.7.3 | WP_039141500.1 | -
DPCOAK: Dephospho-CoA kinase | ATP + Dephospho-CoA → ADP + CoA + H+ | cytosol | 2.7.1.24 | WP_072038995.1 | -
ASPO3: L-aspartate oxidase | L-Aspartate + Ubiquinone-8 → H+ + Iminoaspartate + Ubiquinol-8 | cytosol | - | WP_039139375.1 | -
ASPO5: L-aspartate oxidase | L-Aspartate + Fumarate → H+ + Iminoaspartate + Succinate | cytosol | 1.5.99 | WP_039139375.1 | -
ASPO6: L-aspartate oxidase | L-Aspartate + O2 → H+ + Hydrogen peroxide + Iminoaspartate | cytosol | 1.4.3.16 | WP_039139375.1 | -
BTS2: Biotin synthase (ala-L producing) | L-Cysteine + Dethiobiotin → L-Alanine + Biotin + 2 H+ | cytosol | - | WP_039141956.1 | -
BTS3r: Biotin synthase | Dethiobiotin + 2 Sulfur ⇌ Biotin + Hydrogen sulfide | cytosol | 2.8.1.6 | - | -
BTS4: Biotin synthase | S-Adenosyl-L-methionine + Dethiobiotin + Sulfur → Biotin + 5'-Deoxyadenosine + H+ + L-Methionine | cytosol | 2.8.1.6 | WP_039141956.1 | -
DB4PS: 3,4-Dihydroxy-2-butanone-4-phosphate synthase | D-Ribulose 5-phosphate → 3,4-dihydroxy-2-butanone 4-phosphate + Formate + H+ | cytosol | 4.1.99.12 | WP_039140837.1 | -
RBFSa: Riboflavin synthase | 4-(1-D-Ribitylamino)-5-aminouracil + 3,4-dihydroxy-2-butanone 4-phosphate → 6,7-Dimethyl-8-(1-D-ribityl)lumazine + 2 H2O + Phosphate | cytosol | 2.5.1.78 | WP_039141412.1 or (WP_039137753.1 and WP_039141412.1) | -
RBFSb: Riboflavin synthase | 2 6,7-Dimethyl-8-(1-D-ribityl)lumazine → 4-(1-D-Ribitylamino)-5-aminouracil + Riboflavin | cytosol | 2.5.1.9 | WP_039141412.1 or (WP_039137753.1 and WP_039141412.1) | -
FLVR: Flavin reductase | H+ + NADPH + Riboflavin → NADP+ + Reduced riboflavin | cytosol | 1.5.1.41 | WP_039137080.1 | -
RBFK: Riboflavin kinase | ATP + Riboflavin → ADP + FMN + H+ | cytosol | 2.7.1.26 | WP_039138989.1 | -
FMNAT: FMN adenylyltransferase | ATP + FMN + H+ → FAD + Diphosphate | cytosol | 2.7.7.2 | WP_039138989.1 | -
FMNRx: FMN reductase | FMN + H+ + NADH → Reduced FMN + NAD+ | cytosol | 1.5.1.42 | WP_039142144.1 | -
DMPPS: 1-hydroxy-2-methyl-2-(E)-butenyl 4-diphosphate reductase (dmpp) | H+ + 1-hydroxy-2-methyl-2-(E)-butenyl 4-diphosphate + NADH → Dimethylallyl diphosphate + H2O + NAD+ | cytosol | 1.17.1.2 | WP_039142917.1 | -
DMATT: Dimethylallyltranstransferase | Dimethylallyl diphosphate + Isopentenyl diphosphate → Geranyl diphosphate + Diphosphate | cytosol | 2.5.1.1 | WP_039138930.1 or WP_039144169.1 | -
GRTT: Geranyltranstransferase | Geranyl diphosphate + Isopentenyl diphosphate → Farnesyl diphosphate + Diphosphate | cytosol | 2.5.1.10 | WP_039138930.1 or WP_039144169.1 | -
OCTDPS: Octaprenyl pyrophosphate synthase | Farnesyl diphosphate + 5 Isopentenyl diphosphate → All-trans-Octaprenyl diphosphate + 5 Diphosphate | cytosol | 2.5.1.90 | WP_039144169.1 | -
DHNAOT4: 1,4-dihydroxy-2-naphthoate octaprenyltransferase | 1,4-Dihydroxy-2-naphthoate + H+ + All-trans-Octaprenyl diphosphate → 2-Demethylmenaquinol 8 + CO2 + Diphosphate | cytosol | 2.5.1.74 | WP_039141793.1 and WP_039142548.1 | -
AMMQLT8: S-adenosylmethione:2-demthylmenaquinole methyltransferase (menaquinone 8) | 2-Demethylmenaquinol 8 + S-Adenosyl-L-methionine → S-Adenosyl-L-homocysteine + H+ + Menaquinol 8 | cytosol | 2.1.1.163 | WP_039135933.1 or WP_039143432.1 | -
UDCPDPS: Undecaprenyl diphosphate synthase | Farnesyl diphosphate + 8 Isopentenyl diphosphate → 8 Diphosphate + Undecaprenyl diphosphate | cytosol | 2.5.1, 2.5.1.31, 2.5.1. | WP_039139480.1 | -
IPDDI: Isopentenyl-diphosphate D-isomerase | Isopentenyl diphosphate ⇌ Dimethylallyl diphosphate | cytosol | 5.3.3.2 | WP_039139887.1 | -
E4PD: Erythrose 4-phosphate dehydrogenase | D-Erythrose 4-phosphate + H2O + NAD+ ⇌ 4-Phospho-D-erythronate + 2 H+ + NADH | cytosol | 1.2.1.72 | WP_039140674.1 | -
PERD: Erythronate 4-phosphate (4per) dehydrogenase | 4-Phospho-D-erythronate + NAD+ ⇌ H+ + NADH + 2-Oxo-3-hydroxy-4-phosphobutanoate | cytosol | 1.1.1.290 | WP_039139706.1 | -
GDPDPK: GDP diphosphokinase | ATP + GDP → AMP + H+ + Guanosine 3',5'-bis(diphosphate) | cytosol | 2.7.6.5 | WP_039143546.1 | -
PPGPPDP: Guanosine-3',5'-bis(diphosphate) 3'-diphosphatase | H2O + Guanosine 3',5'-bis(diphosphate) → GDP + Diphosphate | cytosol | 3.1.7.2 | WP_039142749.1 | -
GTHOr: Glutathione oxidoreductase | Oxidized glutathione + H+ + NADPH ⇌ 2 Reduced glutathione + NADP+ | cytosol | 1.8.1.7 | - | -
GTHRDHpp: Glutathione hydralase (periplasmic) | Reduced glutathione + H2O → Cys-Gly + L-Glutamate | periplasm | 3.4.19, 3.4.19.13 | WP_039142390.1 | -
GTPCI: GTP cyclohydrolase I | GTP + H2O → 2-Amino-4-hydroxy-6-(erythro-1,2,3-trihydroxypropyl)dihydropteridine triphosphate + Formate + H+ | cytosol | 3.5.4.16 | WP_039142518.1 | -
DNTPPA: Dihydroneopterin triphosphate pyrophosphatase | 2-Amino-4-hydroxy-6-(erythro-1,2,3-trihydroxypropyl)dihydropteridine triphosphate + H2O → Dihydroneopterin monophosphate + H+ + Diphosphate | cytosol | 3.6.1.67 | WP_039138376.1 or WP_039139220.1 or WP_039143596.1 or WP_039144211.1 | -
DNMPPA: Dihydroneopterin monophosphate dephosphorylase | Dihydroneopterin monophosphate + H2O → Dihydroneopterin + Phosphate | cytosol | 3.6.1.- | WP_039138376.1 or WP_039143596.1 | -
DHNPA2r: Dihydroneopterin aldolase reversible | Dihydroneopterin ⇌ 6-hydroxymethyl dihydropterin + Glycolaldehyde | cytosol | 4.1.2.25 | WP_039141892.1 or WP_082037894.1 | -
HPPK2: 6-hydroxymethyl-dihydropterin pyrophosphokinase | 6-hydroxymethyl dihydropterin + ATP → 6-hydroxymethyl-dihydropterin pyrophosphate + AMP + H+ | cytosol | 2.7.6.3 | WP_039142794.1 | -
GTPCII2: GTP cyclohydrolase II (25drapp) | GTP + 3 H2O → 2,5-Diamino-6-(ribosylamino)-4-(3H)-pyrimidinone 5'-phosphate + Formate + 2 H+ + Diphosphate | cytosol | 3.5.4.25 | WP_039140837.1 | -
DHPPDA2: Diaminohydroxyphosphoribosylaminopryrimidine deaminase (25drapp) | 2,5-Diamino-6-(ribosylamino)-4-(3H)-pyrimidinone 5'-phosphate + H+ + H2O → 5-Amino-6-(5'-phosphoribosylamino)uracil + Ammonium | cytosol | 3.5.4.26 | WP_039142583.1 | -
APRAUR: 5-amino-6-(5-phosphoribosylamino)uracil reductase | 5-Amino-6-(5'-phosphoribosylamino)uracil + H+ + NADPH → 5-Amino-6-(5'-phosphoribitylamino)uracil + NADP+ | cytosol | 1.1.1.193 | WP_039142583.1 | -
PMDPHT: Pyrimidine phosphatase | 5-Amino-6-(5'-phosphoribitylamino)uracil + H2O → 4-(1-D-Ribitylamino)-5-aminouracil + Phosphate | cytosol | 3.1.3.- | - | -
GTPDPK: GTP diphosphokinase | ATP + GTP → AMP + Guanosine 3'-diphosphate 5'-triphosphate + H+ | cytosol | 2.7.6.5 | WP_039143546.1 or WP_052273526.1 | -
GDPTPDP: Guanosine 3'-diphosphate 5'-triphosphate 3'-diphosphatase | Guanosine 3'-diphosphate 5'-triphosphate + H2O → GTP + Diphosphate | cytosol | 3.1.7.2 | WP_039142749.1 | -
IPDPS: 1-hydroxy-2-methyl-2-(E)-butenyl 4-diphosphate reductase (ipdp) | H+ + 1-hydroxy-2-methyl-2-(E)-butenyl 4-diphosphate + NADH → H2O + Isopentenyl diphosphate + NAD+ | cytosol | 1.17.1.2 | WP_039142917.1 | -
LIPOCT: Lipoyl(octanoyl) transferase | H+ + Octanoyl-ACP (n-C8:0ACP) → Acyl carrier protein + Octanoate (protein bound) | cytosol | - | WP_039141783.1 | -
LIPOS: Lipoate synthase | [4Fe-4S] iron-sulfur cluster + 2 S-Adenosyl-L-methionine + H+ + NAD+ + Octanoate (protein bound) → [2Fe-2S] iron-sulfur cluster + 2 5'-Deoxyadenosine + 2 Fe2+ + Lipoate (protein bound) + 2 L-Methionine + NADH | cytosol | - | WP_039141075.1 | -
BTS5: Biotin synthase | [2Fe-2S] iron-sulfur cluster + S-Adenosyl-L-methionine + Dethiobiotin → [2Fe-1S] desulfurated iron-sulfur cluster + Biotin + 5'-Deoxyadenosine + H+ + L-Methionine | cytosol | - | WP_039141956.1 | -
I2FE2SR: ISC [2Fe-2S] regeneration | [2Fe-1S] desulfurated iron-sulfur cluster + IscS with bound sulfur + IscU scaffold protein → 4 H+ + IscS sulfur acceptor protein + IscU with bound [2Fe-2S] cluster | cytosol | - | WP_039138201.1 and WP_039138459.1 | -
ICYSDS: ISC Cysteine desulfuration | L-Cysteine + IscS sulfur acceptor protein → L-Alanine + IscS with bound sulfur | cytosol | - | WP_039138459.1 or WP_039141800.1 | -
I2FE2SS2: ISC [2Fe-2S] Synthesis II | FADH2 + 2 Fe2+ + 2 IscS with bound sulfur + IscU with bound [2Fe-2S] cluster → FAD + 6 H+ + 2 IscS sulfur acceptor protein + IscU with two bound [2Fe-2S] clusters | cytosol | - | - | -
I4FE4SR: ISC [4Fe-4S] Reduction | FADH2 + 2 H+ + IscU with two bound [2Fe-2S] clusters → FAD + IscU with bound [4Fe-4S] cluster | cytosol | - | WP_039138201.1 | -
I4FE4ST: ISC [4Fe-4S] Transfer | 4 H+ + IscU with bound [4Fe-4S] cluster → [4Fe-4S] iron-sulfur cluster + IscU scaffold protein | cytosol | - | WP_039138201.1 and WP_039138204.1 | -
FESD1s: Iron-sulfur cluster damage (peroxide, spontaneous) | 2 [4Fe-4S] iron-sulfur cluster + 2 H+ + Hydrogen peroxide → 2 [3Fe-4S] damaged iron-sulfur cluster + 2 Fe3+ + 2 H2O | cytosol | - | none (spontaneous) | -
FESR: Iron-sulfur cluster repair | [3Fe-4S] damaged iron-sulfur cluster + Fe2+ → [4Fe-4S] iron-sulfur cluster | cytosol | - | WP_039138562.1 | -
I2FE2ST: ISC [2Fe-2S] Transfer | 4 H+ + IscU with bound [2Fe-2S] cluster → [2Fe-2S] iron-sulfur cluster + IscU scaffold protein | cytosol | - | WP_039138201.1 and WP_039138204.1 | -
S2FE2SR: SUF [2Fe-2S] regeneration | [2Fe-1S] desulfurated iron-sulfur cluster + ATP + H2O + SufBCD scaffold complex + SufSE with bound sulfur → ADP + 5 H+ + Phosphate + SufBCD with bound [2Fe-2S] cluster + SufSE sulfur acceptor complex | cytosol | - | WP_039141994.1 and WP_039141995.1 and WP_039141998.1 and WP_039142001.1 and WP_039142003.1 | -
S2FE2ST: SUF [2Fe-2S] Transfer | 4 H+ + SufBCD with bound [2Fe-2S] cluster → [2Fe-2S] iron-sulfur cluster + SufBCD scaffold complex | cytosol | - | - | -
SCYSDS: SUF Cysteine desulfuration | L-Cysteine + SufSE sulfur acceptor complex → L-Alanine + SufSE with bound sulfur | cytosol | - | WP_039142001.1 and WP_039142003.1 | -
MOHMT: 3-methyl-2-oxobutanoate hydroxymethyltransferase | 3-Methyl-2-oxobutanoate + H2O + 5,10-Methylenetetrahydrofolate → 2-Dehydropantoate + 5,6,7,8-Tetrahydrofolate | cytosol | 2.1.2.11 | WP_039141578.1 | -
DPR: 2-dehydropantoate 2-reductase | 2-Dehydropantoate + H+ + NADPH → NADP+ + (R)-Pantoate | cytosol | 1.1.1.169 | - | -
NADDP: NAD diphosphatase | H2O + NAD+ → AMP + 2 H+ + NMN | cytosol | 3.6.1.9 | WP_039138705.1 | -
NMNAT: Nicotinamide-nucleotide adenylyltransferase | ATP + H+ + NMN → NAD+ + Diphosphate | cytosol | 2.7.7.18 | WP_039136300.1 or WP_039136332.1 | -
NADK: NAD kinase | ATP + NAD+ → ADP + H+ + NADP+ | cytosol | 2.7.1.23 | WP_039139483.1 | -
NADS1: NAD synthase (nh3) | ATP + Deamino-NAD+ + Ammonium → AMP + H+ + NAD+ + Diphosphate | cytosol | 6.3.1.5 | WP_039136979.1 | -
NMNR: Nmn hydrolysis | H2O + NMN → Phosphate + N Ribosylnicotinamide C11H15N2O5 | extracellular space | 3.1.3.5 | WP_039142847.1 | -
RNMK: Ribosylnicotinamide kinase | ATP + N Ribosylnicotinamide C11H15N2O5 → ADP + H+ + NMN | cytosol | 2.7.1.22 | WP_039136332.1 or WP_082037897.1 | -
TMK: Thiamine kinase | ATP + Thiamin → ADP + H+ + Thiamin monophosphate | cytosol | 2.7.1.89 | - | -
TMPK: Thiamine-phosphate kinase | ATP + Thiamin monophosphate → ADP + Thiamine diphosphate | cytosol | 2.7.4.16 | WP_039136319.1 | -